Organism: Dyadobacter luteus. Proteins placed by automatic annotation (unreviewed entries).

Sub-pathway: pyridoxine 5'-phosphate from D-erythrose 4-phosphate
Step 5 of 5: pyridoxine 5'-phosphate synthase (EC 2.6.99.2). Genes: pdxJ (DSL64_21285, A0A3D8Y6C7)
  3-amino-2-oxopropyl phosphate + 1-deoxy-D-xylulose 5-phosphate = pyridoxine 5'-phosphate + phosphate + 2 H2O + H(+) [RHEA:15265]

Pathway: pyridoxine 5'-phosphate biosynthesis (cofactor biosynthesis) in Dyadobacter luteus.
